Organism: Olea europaea
Source: MapMan bin assignment (PLAZA 5.0)

Genes assigned to this bin (3):
- Oeu012458.1
- Oeu052389.2
- Oeu046548.1

MapMan bin: Multi-process regulation > Programmed Cell Death (PCD) system > PCD regulatory factor (PDCD5)
Identifier: 27.2.8
Parent bin: Multi-process regulation > Programmed Cell Death (PCD) system
